Lipopolysaccharide biosynthesis in Rahnella sp. (strain Y9602)
Subsystem of Path2Models BMID000000140253, a genome-scale metabolic model of Rahnella sp. (strain Y9602). It holds 21 reactions and 18 genes.
The model assigns no subsystems; reactions are grouped by the KEGG pathway of their KEGG reaction, so a group may be only a fragment of its pathway. Arrows are two-way because the pipeline did not curate directions.

reaction | equation | compartment | EC | gene rule | PMID
MNXR59304_i: UDPglucose:lipopolysaccharide glucosyltransferase | UDP + D-glucosyllipopolysaccharide <-> 1-acyl-sn-glycero-3-phosphoserine + UDP-D-glucose(2-) | intracellular | 2.4.1.-, 2.4.1.58 | Rahaq_4345 | -
MNXR4759_i: D-glycero-beta-D-manno-heptose-7-phosphate aldose-ketose-isomerase | sedoheptulose 7-phosphate(2-) <-> D-glycero-beta-D-manno-heptose 7-phosphate | intracellular | 5.3.1.28 | Rahaq_0953 | -
MNXR2785_i: ATP:D-glycero-beta-D-manno-heptose 7-phosphate 1-phosphotransferase | H(+) + D-glycero-beta-D-manno-heptose 1,7-bisphosphate + ADP <-> D-glycero-beta-D-manno-heptose 7-phosphate + ATP | intracellular | 2.7.1.167 | Rahaq_0623 | -
MNXR2786_i: D-glycero-beta-D-manno-heptose 1,7-bisphosphate 7-phosphohydrolase | D-glycero-beta-D-manno-heptose 1,7-bisphosphate + H2O <-> D-glycero-beta-D-manno-heptose 1-phosphate + phosphate | intracellular | 3.1.3.82 | Rahaq_0895 | -
MNXR55602_i: ATP:D-glycero-beta-D-manno-heptose 1-phosphate adenylyltransferase | H(+) + D-glycero-beta-D-manno-heptose 1-phosphate + ATP <-> diphosphate(3-) + ADP-D-glycero-D-manno-heptose(2-) | intracellular | 2.7.7.70 | Rahaq_0623 | -
MNXR55011_i: ADP-D-glycero-D-manno-heptose 6-epimerase | ADP-D-glycero-D-manno-heptose(2-) <-> ADP-L-glycero-beta-D-manno-heptose | intracellular | 5.1.3.20 | Rahaq_4341 | -
MNXR3174_i: CTP:3-deoxy-D-manno-octulosonate cytidylyltransferase | H(+) + diphosphate(3-) + CMP-3-deoxy-D-manno-octulosonate <-> CTP(3-) + 3-deoxy-D-manno-octulosonate | intracellular | 2.7.7.38 | Rahaq_1519 | -
MNXR3175_i: 3-Deoxy-D-manno-octulosonate-8-phosphate 8-phosphohydrolase | phosphate + 3-deoxy-D-manno-octulosonate <-> 8-phosphonato-3-deoxy-D-manno-oct-2-ulosonate(3-) + H2O | intracellular | 3.1.3.45 | Rahaq_3976 | -
MNXR3176_i: phosphoenolpyruvate:D-arabinose-5-phosphate C-(1-carboxyvinyl)transferase (phosphate-hydrolysing, 2-carboxy-2-oxoethyl-forming) | D-arabinose 5-phosphate + H2O + phosphoenolpyruvate <-> 8-phosphonato-3-deoxy-D-manno-oct-2-ulosonate(3-) + phosphate | intracellular | 2.5.1.55, 4.1.2.16 | Rahaq_2272 | -
MNXR26675_i: R05075 | holo-[acyl-carrier protein] + Kdo2-lipid A(6-) <-> (KDO)2-(lauroyl)-lipid IVA + myristoyl-[acyl-carrier protein] | intracellular | 2.3.1.- | Rahaq_1991 | -
MNXR37169_i: R05146 | (KDO)2-(lauroyl)-lipid IVA + holo-[acyl-carrier protein] <-> a dodecanoyl-[acp] + (KDO)2-lipid IVA | intracellular | 2.3.1.- | Rahaq_2979 | -
MNXR3620_i: CMP-3-deoxy-D-manno-oct-2-ulosonate:(KDO)-lipid IVA 3-deoxy-D-manno-oct-2-ulosonate transferase | H(+) + CMP + (KDO)2-lipid IVA <-> (KDO)-lipid IVA + CMP-3-deoxy-D-manno-octulosonate | intracellular | 2.4.99.13 | Rahaq_4350 | -
MNXR3619_i: CMP-3-deoxy-D-manno-oct-2-ulosonate:lipid IVA 3-deoxy-D-manno-oct-2-ulosonate transferase | H(+) + (KDO)-lipid IVA + CMP <-> lipid IVA(4-) + CMP-3-deoxy-D-manno-octulosonate | intracellular | 2.4.99.12 | Rahaq_4350 | -
MNXR5010_i: ATP:2,3,2',3'-tetrakis(3-hydroxytetradecanoyl)-D-glucosaminyl-beta-D-1,6-glucosaminyl-alpha-phosphate 4-O'-phosphotransferase | H(+) + lipid IVA(4-) + ADP <-> lipid A disaccharide + ATP | intracellular | 2.7.1.130 | Rahaq_1514 | -
MNXR55674_i: UDP-2,3-bis(3-hydroxytetradecanoyl)glucosamine:2,3-bis-(3-hydroxytetradecanoyl)-alpha-D-glucosaminyl-1-phosphate 2,3-bis(3-hydroxytetradecanoyl)-glucosaminyltransferase | H(+) + lipid A disaccharide + UDP <-> UDP-2,3-bis(3-hydroxytetradecanoyl)-D-glucosamine(2-) + lipid X(2-) | intracellular | 2.4.1.182 | Rahaq_0876 | -
MNXR5314_i: UDP-2,3-bis[(3R)-3-hydroxymyristoyl]-alpha-D-glucosamine 2,3-bis[(3R)-3-hydroxymyristoyl]-beta-D-glucosaminyl 1-phosphate phosphohydrolase | 2 H(+) + lipid X(2-) + UMP(2-) <-> UDP-2,3-bis(3-hydroxytetradecanoyl)-D-glucosamine(2-) + H2O | intracellular | 3.6.1.54 | Rahaq_3287 | -
MNXR36061_i: (3R)-3-hydroxymyristoyl-[acyl-carrier protein]:UDP-3-O-[(3R)-3-hydroxymyristoyl]-alpha-D-glucosamine N-acetyltransferase | UDP-2,3-bis(3-hydroxytetradecanoyl)-D-glucosamine(2-) + holo-[acyl-carrier protein] <-> (3R)-3-Hydroxytetradecanoyl-[acyl-carrier protein] + UDP-3-O-[(3R)-3-hydroxytetradecanoyl]-D-glucosamine(1-) | intracellular | 2.3.1.191 | Rahaq_0873 | -
MNXR36064_i: (R)-3-Hydroxytetradecanoly-[acyl-carrier-protein]:UDP-N-acetyl-glucosamine 3-O-(3-hydroxytetradecanoyl)transferase | UDP-3-O-[(3R)-3-hydroxytetradecanoyl]-N-acetyl-alpha-D-glucosamine + holo-[acyl-carrier protein] <-> (3R)-3-Hydroxytetradecanoyl-[acyl-carrier protein] + UDP-N-acetyl-alpha-D-glucosamine(2-) | intracellular | 2.3.1.129 | Rahaq_0875 or Rahaq_1918 | -
MNXR56025_i: UDP-3-O-[(3R)-3-hydroxymyristoyl]-N-acetylglucosamine amidohydrolase | H2O + UDP-3-O-[(3R)-3-hydroxytetradecanoyl]-N-acetyl-alpha-D-glucosamine <-> UDP-3-O-[(3R)-3-hydroxytetradecanoyl]-D-glucosamine(1-) + acetate | intracellular | 3.5.1.108 | Rahaq_3725 | -
MNXR9056_i: D-glycero-alpha-D-manno-heptose 1,7-bisphosphate 7-phosphohydrolase | H2O + D-glycero-alpha-D-manno-heptose 1,7-bisphosphate <-> D-glycero-alpha-D-manno-heptose 1-phosphate + phosphate | intracellular | 3.1.3.83 | Rahaq_0895 | -
MNXR19003_i: D-glycero-alpha-D-manno-heptose 7-phosphate aldose-ketose-isomerase | sedoheptulose 7-phosphate(2-) <-> D-glycero-alpha-D-manno-heptose 7-phosphate | intracellular | 5.3.1.28 | Rahaq_0953 | -